N-acetylneuraminate degradation in Prevotella koreensis

Class: Amino-sugar metabolism. Proteins placed by automatic annotation (unreviewed entries).

Sub-pathway: D-fructose 6-phosphate from N-acetylneuraminate
Step 5 of 5: glucosamine-6-phosphate deaminase (EC 3.5.99.6). Genes: nagB (EHV08_10110, A0A3S0S0Q8)
  alpha-D-glucosamine 6-phosphate + H2O = beta-D-fructose 6-phosphate + NH4(+) [RHEA:12172]
